# DYNLRB1
Organism: Homo sapiens
Evidence: text mining, prediction, high-throughput screens or automatic expansion of pathway diagrams; not curated as such by hand
Identifier: Q9NP97
Protein name: Dynein light chain roadblock-type 1

Text-mined or predicted regulation:
1. Transcription factors without a cited paper, each regulates transcription of DYNLRB1: CEBPA, CTCF, EGR1, EPAS1, ETS1, FOS, FOXA1, GATA3, HNF4A, MITF, STAT1, TFAP2C [PAZAR, DoRothEA confidence D]; FOSL2, RAD21 [ENCODE-proximal]